Pathway: Protein export - Sorex araneus (European shrew)
KEGG pathway sara03060
Organism: Sorex araneus (European shrew) (Eukaryotes > Animals > Mammals > Eulipotyphla)
Derived from the reference map by orthology, which does not show that the pathway is active here.
Class: Genetic Information Processing > Folding, sorting and degradation

Genes:
* GET3 (101549494): ATPase ASNA1 [K01551; EC 7.3.2.7, 7.3.-.-]
* SRP14 (101550237): signal recognition particle subunit SRP14 [K03104]
* SRP19 (101549829): signal recognition particle subunit SRP19 [K03105]
* SRP54 (101556086): signal recognition particle subunit SRP54 [K03106; EC 3.6.5.4]
* SRP68 (101542426): signal recognition particle subunit SRP68 [K03107]
* SRP72 (101548162): signal recognition particle subunit SRP72 [K03108]
* 101538768: signal recognition particle subunit SRP9 [K03109]
* SRP9 (105942826): signal recognition particle subunit SRP9 [K03109]
* OXA1L (101552186): YidC/Oxa1 family membrane protein insertase [K03217]
* SEC61G (105943351): protein transport protein Sec61 subunit gamma [K07342]
* SEC61B (101552136): protein transport protein Sec61 subunit beta [K09481]
* HSPA5 (101546566): 78 kDa glucose-regulated protein [K09490; EC 5.6.1.10]
* SEC63 (101555526): translocation protein SEC63 [K09540]
* IMMP1L (101555798): mitochondrial inner membrane protease subunit 1 [K09647; EC 3.4.21.-]
* IMMP2L (101556316): mitochondrial inner membrane protease subunit 2 [K09648; EC 3.4.21.-]
* SEC61A1 (101538971): protein transport protein Sec61 subunit alpha isoform 1 [K10956]
* SEC61A2 (101557235): protein transport protein Sec61 subunit alpha isoform 2 [K10956]
* SRPRB (101549074): signal recognition particle receptor subunit beta [K12272]
* SEC62 (101554427): translocation protein SEC62 [K12275]
* SPCS1 (101548860): signal peptidase complex subunit 1 [K12946; EC 3.4.-.-]
* SPCS2 (101545895): signal peptidase complex subunit 2 [K12947; EC 3.4.-.-]
* SPCS3 (101539012): signal peptidase complex subunit 3 [K12948; EC 3.4.-.-]
* SEC11A (101541548): signal peptidase complex catalytic subunit SEC11A isoform X2 [K13280; EC 3.4.21.89]
* SEC11C (101551085): signal peptidase complex catalytic subunit SEC11C [K13280; EC 3.4.21.89]
* SRPRA (101540312): signal recognition particle receptor subunit alpha [K13431]
* SGTA (101543501): small glutamine-rich tetratricopeptide repeat-containing protein alpha [K16365]
* GET1 (101556008): tail-anchored protein insertion receptor WRB [K22384]
* GET4 (101547895): Golgi to ER traffic protein 4 homolog [K23387]
* UBL4A (101545476): ubiquitin-like protein 4A [K23388]
* UBL4B (101558016): ubiquitin-like protein 4B [K23388]
* BAG6 (101537081): large proline-rich protein BAG6 [K23390]
* TMEM208 (101555498): SRP-independent targeting protein 2 [K27164]
